A KEGG organism pathway
Organism: Polynucleobacter duraquae (Prokaryotes > Bacteria > Betaproteobacteria > Polynucleobacter)
Derived from the reference map by orthology, which does not show that the pathway is active here.

[Reaction sequence 1 (genes listed for only part of it)]
(1) Propanoyl-CoA => (S)-Methylmalonyl-CoA. ATP + Propanoyl-CoA + HCO3- <=> ADP + Orthophosphate + (S)-Methylmalonyl-CoA (R01859, EC 6.4.1.3). Catalysed by propionyl-CoA carboxylase alpha subunit: CL55_00010190; propionyl-CoA carboxylase beta subunit: CL55_00010180.
(2) (S)-Methylmalonyl-CoA <=> (R)-Methylmalonyl-CoA. Reaction R02765. No gene is listed for this step.
(3) (R)-Methylmalonyl-CoA <=> Succinyl-CoA (R00833, EC 5.4.99.2). Catalysed by methylmalonyl-CoA mutase: CL55_00010160.

[Further reactions]
* Propenoyl-CoA <=> 3-Hydroxypropionyl-CoA. 3-Hydroxypropionyl-CoA <=> Propenoyl-CoA + H2O (R03045, EC 4.2.1.17). Catalysed by enoyl-CoA hydratase: CL55_00001520.
* 3-Oxopropanoate => Acetyl-CoA. 3-Oxopropanoate + CoA + NAD+ <=> Acetyl-CoA + CO2 + NADH + H+ (R00705, EC 1.2.1.18, 1.2.1.27). Catalysed by malonate-semialdehyde dehydrogenase (acetylating) / methylmalonate-semialdehyde dehydrogenase: CL55_00007710.
* 3-Oxopropanoate => Acetyl-CoA. 3-Oxopropanoate + CoA + NADP+ <=> Acetyl-CoA + CO2 + NADPH + H+ (R00706, EC 1.2.1.18). Catalysed by malonate-semialdehyde dehydrogenase (acetylating) / methylmalonate-semialdehyde dehydrogenase: CL55_00007710.
* (Z)-But-2-ene-1,2,3-tricarboxylate <=> (2S,3R)-3-Hydroxybutane-1,2,3-tricarboxylate. (2S,3R)-3-Hydroxybutane-1,2,3-tricarboxylate <=> (Z)-But-2-ene-1,2,3-tricarboxylate + H2O (R04425, EC 4.2.1.99). Catalysed by aconitate hydratase 2 / 2-methylisocitrate dehydratase: CL55_00010470.
* (2S,3R)-3-Hydroxybutane-1,2,3-tricarboxylate <=> Succinate. (2S,3R)-3-Hydroxybutane-1,2,3-tricarboxylate <=> Pyruvate + Succinate (R00409, EC 4.1.3.30). Catalysed by isocitrate/methylisocitrate lyase: CL55_00014700.
* Propanoyl-CoA <=> Propionyladenylate. Propionyladenylate + CoA <=> AMP + Propanoyl-CoA (R00926, EC 6.2.1.1, 6.2.1.17). Catalysed by acetyl-CoA synthetase: CL55_00007020; propionyl-CoA synthetase: CL55_00007820.
* Propionyladenylate <=> Propanoate. ATP + Propanoate <=> Diphosphate + Propionyladenylate (R01354, EC 6.2.1.1, 6.2.1.17). Catalysed by acetyl-CoA synthetase: CL55_00007020; propionyl-CoA synthetase: CL55_00007820.
* Enzyme N6-(dihydrolipoyl)lysine => Enzyme N6-(lipoyl)lysine. Enzyme N6-(dihydrolipoyl)lysine + NAD+ <=> Enzyme N6-(lipoyl)lysine + NADH + H+ (R07618, EC 1.8.1.4). Catalysed by dihydrolipoyl dehydrogenase: CL55_00009590, CL55_00011460.
* Propenoyl-CoA => Propanoyl-CoA. Propanoyl-CoA + NADP+ <=> Propenoyl-CoA + NADPH + H+ (R00919, EC 1.3.1.-). Catalysed by acrylyl-CoA reductase (NADPH): CL55_00019680.
* 3-Oxopropanoate <=> beta-Alanine. L-Alanine + 3-Oxopropanoate <=> Pyruvate + beta-Alanine (R00907, EC 2.6.1.18). Catalysed by beta-alanine--pyruvate transaminase: CL55_00006820.
* Acetyl-CoA => Malonyl-CoA. ATP + Acetyl-CoA + HCO3- <=> ADP + Orthophosphate + Malonyl-CoA (R00742, EC 6.4.1.2). Catalysed by acetyl-CoA carboxylase, biotin carboxylase subunit: CL55_00002140; acetyl-CoA carboxylase carboxyl transferase subunit alpha: CL55_00009770; acetyl-CoA carboxylase carboxyl transferase subunit beta: CL55_00011080; acetyl-CoA carboxylase biotin carboxyl carrier protein: CL55_00002150.
* Malonyl-CoA => Acetyl-CoA. Malonyl-CoA <=> Acetyl-CoA + CO2 (R00233, EC 4.1.1.9). Catalysed by malonyl-CoA decarboxylase: CL55_00005400.
* (S)-Methylmalonate semialdehyde => Propanoyl-CoA. (S)-Methylmalonate semialdehyde + CoA + NAD+ <=> Propanoyl-CoA + CO2 + NADH + H+ (R00935, EC 1.2.1.27). Catalysed by malonate-semialdehyde dehydrogenase (acetylating) / methylmalonate-semialdehyde dehydrogenase: CL55_00007710.
* Succinate <=> Succinyl-CoA. ATP + Succinate + CoA <=> ADP + Orthophosphate + Succinyl-CoA (R00405, EC 6.2.1.5). Catalysed by succinyl-CoA synthetase alpha subunit: CL55_00018090; succinyl-CoA synthetase beta subunit: CL55_00018100.

[Compounds on the reference map, across all species]
Acetyl-CoA; Succinate; Thiamin diphosphate; Malonyl-CoA; Succinyl-CoA; beta-Alanine; Propanoyl-CoA; 2-Oxobutanoate; Glycerone phosphate; Propanoate; (S)-Lactate; 3-Oxopropanoate; (S)-Lactaldehyde; Propanal; Acrylic acid; Methylglyoxal; Propane-1,2-diol; (S)-Methylmalonyl-CoA; Propynoate; Lactoyl-CoA; Propenoyl-CoA; 3-Hydroxypropanoate; (R)-Methylmalonyl-CoA; Methylmalonate; 2-Methylcitrate; beta-Alanyl-CoA; Propanoyl phosphate; (Z)-But-2-ene-1,2,3-tricarboxylate; (2S,3R)-3-Hydroxybutane-1,2,3-tricarboxylate; Hydroxyacetone; 3-Hydroxypropionyl-CoA; Propane-1-ol; Propionyladenylate; 2-Hydroxybutanoic acid; 3-Oxopropionyl-CoA; (S)-Methylmalonate semialdehyde; Enzyme N6-(lipoyl)lysine; Enzyme N6-(dihydrolipoyl)lysine; 2-(alpha-Hydroxypropyl)thiamine diphosphate; Enzyme N6-(S-propyldihydrolipoyl)lysine; 2-Methyl-trans-aconitate

This pathway is Propanoate metabolism - Polynucleobacter duraquae.
KEGG pathway pdq00640
Class: Metabolism > Carbohydrate metabolism

[Related pathways]
* Glycolysis / Gluconeogenesis; Citrate cycle (TCA cycle); Glycine, serine and threonine metabolism; Cysteine and methionine metabolism; Valine, leucine and isoleucine degradation; beta-Alanine metabolism; Pyruvate metabolism; C5-Branched dibasic acid metabolism; Pantothenate and CoA biosynthesis
